Organism: Christiangramia forsetii KT0803, genome GCF_000060345.1 (Bacteroidota); 8 of 11 orthologous groups of one pathway present.

- Cdd, Cytidine deaminase (COG0295; EC 3.5.4.5): GFO_RS13635 (WP_011710745.1, 160 aa)
  (1) cytidine + H2O + H(+) = uridine + NH4(+). (2) 2'-deoxycytidine + H2O + H(+) = 2'-deoxyuridine + NH4(+)
- Upp, Uracil phosphoribosyltransferase (COG0035; EC 2.4.2.9): GFO_RS07340 (WP_011709450.1, 219 aa)
  UMP + diphosphate = 5-phospho-alpha-D-ribose 1-diphosphate + uracil
- PyrR, Uracil phosphoribosyltransferase (COG2065; EC 2.4.2.9): GFO_RS08665 (WP_041250064.1, 179 aa), GFO_RS11345 (WP_011710268.1, 166 aa)
  UMP + diphosphate = 5-phospho-alpha-D-ribose 1-diphosphate + uracil
- Udk, Uridine kinase (COG0572; EC 2.7.1.48): GFO_RS03860 (WP_011708725.1, 202 aa)
  (1) uridine + ATP = UMP + ADP + H(+). (2) cytidine + ATP = CMP + ADP + H(+)
- NrdB, Ribonucleotide reductase beta subunit (COG0208; EC 1.17.4.1): GFO_RS16410 (WP_011711316.1, 325 aa)
  a 2'-deoxyribonucleoside 5'-diphosphate + [thioredoxin]-disulfide + H2O = a ribonucleoside 5'-diphosphate + [thioredoxin]-dithiol
- NrdA, Ribonucleotide reductase alpha subunit (COG0209; EC 1.17.4.1): GFO_RS10075 (WP_011710010.1, 850 aa), GFO_RS16405 (WP_011711315.1, 819 aa)
  a 2'-deoxyribonucleoside 5'-diphosphate + [thioredoxin]-disulfide + H2O = a ribonucleoside 5'-diphosphate + [thioredoxin]-dithiol
- Tdk, Thymidine kinase (COG1435; EC 2.7.1.21): GFO_RS15825 (WP_011711196.1, 215 aa)
  thymidine + ATP = dTMP + ADP + H(+)
- Udp, Uridine phosphorylase (COG2820; EC 2.4.2.3): GFO_RS07605 (WP_011709501.1, 289 aa)
  uridine + phosphate = alpha-D-ribose 1-phosphate + uracil
Not found in this genome: SsnA (COG0402), DeoA (COG0213), URH1 (COG1957)

Pathway or system: Pyrimidine salvage.
